A KEGG organism pathway
Organism: Prevotella nigrescens (Prokaryotes > Bacteria > Bacteroidota > Prevotella)
Derived from the reference map by orthology, which does not show that the pathway is active here.
Only part of this genome's gene assignments is listed here.

## Reactions
* Enzyme N6-(dihydrolipoyl)lysine => Enzyme N6-(lipoyl)lysine. Enzyme N6-(dihydrolipoyl)lysine + NAD+ <=> Enzyme N6-(lipoyl)lysine + NADH + H+ (R07618, EC 1.8.1.4). Catalysed by dihydrolipoyl dehydrogenase: lpdA (J5A59_08790).

The pathway described above: Valine, leucine and isoleucine degradation - Prevotella nigrescens
KEGG pathway pni00280
Class: Metabolism > Amino acid metabolism
